AGORA2 Lactobacillus siliginis DSM 22696: Pyrimidine catabolism
Organism: Lactobacillus siliginis DSM 22696
6 reactions and 5 genes.
Reactions are grouped by the subsystem they have in other AGORA2 strains.

1. Cytosine Deaminase (CSND), EC 3.5.4.1
   cytosine + H2O + H+ => Ammonium + uracil  (cytoplasm)
   Genes: Lactobacillus_siliginis_DSM_22696__.RAST.CDS.1581

2. Pyrimidine-Nucleoside Phosphorylase (Uracil) (PYNP2r), EC 2.4.2.2, 2.4.2.3
   phosphate + Uridine <=> alpha-D-Ribose 1-phosphate + uracil  (cytoplasm)
   Genes: Lactobacillus_siliginis_DSM_22696__.RAST.CDS.1593 or Lactobacillus_siliginis_DSM_22696__.RAST.CDS.1391

3. pyrimidine nucleoside phosphorylase cytosine (PYNP1r), EC 2.4.2.2
   cytosine + alpha-D-Ribose 1-phosphate <=> Cytidine + phosphate  (cytoplasm)
   Genes: Lactobacillus_siliginis_DSM_22696__.RAST.CDS.1593

4. DCMP Deaminase (DCMPDA), EC 3.5.4.12
   dCMP + H2O + H+ <=> dUMP + Ammonium  (cytoplasm)
   Genes: Lactobacillus_siliginis_DSM_22696__.RAST.CDS.407

5. DUTP Diphosphatase (DUTPDP), EC 3.6.1.-, 3.6.1.23, 3.6.1.9
   dUTP + H2O => dUMP + H+ + Diphosphate  (cytoplasm)
   Genes: Lactobacillus_siliginis_DSM_22696__.RAST.CDS.598

6. 5-Methylcytosine aminohydrolase (MCSNAH1r), EC 3.5.4.1
   5-Methylcytosine + H2O + H+ => Ammonium + Thymine  (cytoplasm)
   Genes: Lactobacillus_siliginis_DSM_22696__.RAST.CDS.1581